Organism: Syncephalis pseudoplumigaleata. Proteins placed by automatic annotation (unreviewed entries).

Other members. Genes: SYNPS1DRAFT_20785 (A0A4P9Z5N6)

Pathway: S-adenosylmethioninamine biosynthesis (amine and polyamine biosynthesis) in Syncephalis pseudoplumigaleata.
